AGORA2 Pseudomonas nitroreducens HBP1: Valine, leucine, and isoleucine metabolism
Organism: Pseudomonas nitroreducens HBP1
49 reactions and 85 genes.
Reactions are grouped by the subsystem they have in other AGORA2 strains.

1. (R)-2,3-Dihydroxy-3-methylpentanoate:NADP+ oxidoreductase, EC 1.1.1.86
   (R)-2,3-Dihydroxy-3-methylpentanoate + NADP+ <=> (R)-3-Hydroxy-3-methyl-2-oxopentanoate + H+ + NADPH  (cytoplasm)
   Genes: g.214879.CDS.6341 or g.214879.CDS.6341
   MetaNetX MNXR83171

2. (S)-2-Aceto-2-hydroxybutanoate isomerase, EC 1.1.1.86, 5.4.99.3
   (S)-2-Aceto-2-hydroxybutanoate <=> (R)-3-Hydroxy-3-methyl-2-oxopentanoate  (cytoplasm)
   Genes: g.214879.CDS.6341 or g.214879.CDS.6341
   MetaNetX MNXR76597

3. (S)-2-methylbutanoyl-CoA:enzyme N6-(dihydrolipoyl)lysine S-(2-methylbutanoyl)transferase, EC 2.3.1.168
   2-methylbutanoyl-CoA(4-) + dihydrolipoamide <=> S-(2-Methylbutanoyl)-dihydrolipoamide + CoA  (cytoplasm)
   Genes: g.214879.CDS.822
   MetaNetX MNXR80058

4. 3-methylbutanoyl-CoA:enzyme N6-(dihydrolipoyl)lysine, EC 2.3.1.168
   dihydrolipoamide + Isovaleryl-CoA <=> S-(2-Methylbutanoyl)-dihydrolipoamide + CoA  (cytoplasm)
   Genes: g.214879.CDS.822
   MetaNetX MNXR80105

5. LPAMMBT2, EC 1.2.4.4
   2-Methyl-1-hydroxybutyl-TPP + lipoamide <=> S-(2-Methylbutanoyl)-dihydrolipoamide + Thiamine diphosphate  (cytoplasm)
   Genes: g.214879.CDS.433 and g.214879.CDS.293
   MetaNetX MNXR80309

6. Branched-chain alpha-keto acid dehydrogenase, E1 component, beta subunit (EC 1.2.4.4)
   3-methyl-2-oxobutanoate + H+ + Thiamine diphosphate => 2-Methyl-1-hydroxypropyl-TPP + CO2  (cytoplasm)
   Genes: g.214879.CDS.293 and g.214879.CDS.433
   MetaNetX MNXR75110

7. LPAMMPT, EC 1.2.4.4
   2-Methyl-1-hydroxypropyl-TPP + lipoamide <=> S-(2-Methylpropanoyl)-dihydrolipoamide + Thiamine diphosphate  (cytoplasm)
   Genes: g.214879.CDS.293 and g.214879.CDS.433
   MetaNetX MNXR80306

8. 2-methylpropanoyl-coa[c]:enzyme N6-(dihydrolipoyl)lysine, EC 2.3.1.168
   dihydrolipoamide + isobutyryl-CoA(4-) <=> S-(2-Methylpropanoyl)-dihydrolipoamide + CoA  (cytoplasm)
   Genes: g.214879.CDS.822
   MetaNetX MNXR79575

9. 3 methyl 2 oxopentanoate decarboxylase, EC 1.2.4.4
   3-methyl-2-oxopentanoate + H+ + Thiamine diphosphate => 2-Methyl-1-hydroxybutyl-TPP + CO2  (cytoplasm)
   Genes: g.214879.CDS.293 and g.214879.CDS.433
   MetaNetX MNXR80308

10. 4-methyl-2-oxopentanoate decarboxylase, EC 1.2.4.4
   4-methyl-2-oxopentanoate + H+ + Thiamine diphosphate => 3-Methyl-1-hydroxybutyl-TPP + CO2  (cytoplasm)
   Genes: g.214879.CDS.433 and g.214879.CDS.293
   MetaNetX MNXR75112

11. LPAMMBT, EC 1.2.4.4
   3-Methyl-1-hydroxybutyl-TPP + lipoamide <=> S-(3-Methylbutanoyl)-dihydrolipoamide + Thiamine diphosphate  (cytoplasm)
   Genes: g.214879.CDS.433 and g.214879.CDS.293
   MetaNetX MNXR80307

12. (S)-2-Aceto-2-hydroxybutanoate pyruvate-lyase (carboxylating), EC 2.2.1.6
   2-Oxobutanoate + Hydroxy ethyl Thiamin diphosphate <=> (S)-2-Aceto-2-hydroxybutanoate + Thiamine diphosphate  (cytoplasm)
   Genes: g.214879.CDS.6247 and g.214879.CDS.6887
   MetaNetX MNXR79679

13. pyruvatethiamin diphosphate acetaldehydetransferase, EC 2.2.1.6
   H+ + Pyruvate + Thiamine diphosphate => CO2 + Hydroxy ethyl Thiamin diphosphate  (cytoplasm)
   Genes: (g.214879.CDS.6247 and g.214879.CDS.6887) or g.214879.CDS.2354 or g.214879.CDS.1817
   MetaNetX MNXR73600

14. 2-Acetolactate pyruvate-lyase (carboxylating), EC 2.2.1.6
   (S)-2-Acetolactate + Thiamine diphosphate <=> Hydroxy ethyl Thiamin diphosphate + Pyruvate  (cytoplasm)
   Genes: g.214879.CDS.6247 and g.214879.CDS.6887
   MetaNetX MNXR70454

15. Valine-pyruvate aminotransferase, reversible, EC 2.6.1.66
   Pyruvate + L-valine <=> 3-methyl-2-oxobutanoate + L-alanine  (cytoplasm)
   Genes: g.214879.CDS.4215
   MetaNetX MNXR5342

16. 3-methyl-2-oxobutanoate synthase, EC 2.3.3.13, 4.1.3.12
   3-Carboxy-3-hydroxy-4-methylpentanoate + CoA + H+ <=> 3-methyl-2-oxobutanoate + Acetyl-CoA + H2O  (cytoplasm)
   Genes: g.214879.CDS.1767
   MetaNetX MNXR3135

17. Valine dehydrogenase (NAD+), EC 1.4.1.23
   H2O + NAD+ + L-valine <=> 3-methyl-2-oxobutanoate + H+ + NADH + Ammonium  (cytoplasm)
   Genes: g.214879.CDS.322
   MetaNetX MNXR93715

18. 2-oxoisovalerate dehydrogenase (acylating; 3-methyl-2-oxobutanoate), EC 1.2.1.25
   3-methyl-2-oxobutanoate + CoA + NAD+ => CO2 + isobutyryl-CoA(4-) + NADH  (cytoplasm)

19. acyl-CoA dehydrogenase (Isobutiryl-CoA), EC 1.3.8.1
   2 isobutyryl-CoA(4-) + O2 => 2 2-Methylprop-2-enoyl-CoA + 2 H2O  (cytoplasm)
   Genes: g.214879.CDS.2718 or g.214879.CDS.6393 or g.214879.CDS.2932 or g.214879.CDS.1749 or g.214879.CDS.4403 or g.214879.CDS.2704 or g.214879.CDS.1524 or g.214879.CDS.4905 or g.214879.CDS.6027 or g.214879.CDS.2521 or g.214879.CDS.2315 or g.214879.CDS.2788 or g.214879.CDS.973 or g.214879.CDS.2644 or g.214879.CDS.2387 or g.214879.CDS.1945 or g.214879.CDS.2499
   MetaNetX MNXR428

20. 2-Methylpropanoyl-coa[c]:(acceptor) 2,3-oxidoreductase, EC 1.3.8.1, 1.3.8.7, 1.3.99.12
   FAD + isobutyryl-CoA(4-) <=> 2-Methylprop-2-enoyl-CoA + FADH2  (cytoplasm)
   Genes: g.214879.CDS.4572 or g.214879.CDS.653 or g.214879.CDS.5297 or g.214879.CDS.694 or g.214879.CDS.2193
   MetaNetX MNXR81485

21. Valine Transaminase, EC 2.6.1.42, 2.6.1.6
   2-Oxoglutarate + L-valine <=> 3-methyl-2-oxobutanoate + L-glutamate  (cytoplasm)
   Genes: g.214879.CDS.5235 or g.214879.CDS.2683
   KEGG R01214; MetaNetX MNXR96230

22. Isoleucine Transaminase, EC 2.6.1.42
   2-Oxoglutarate + L-isoleucine <=> 3-methyl-2-oxopentanoate + L-glutamate  (cytoplasm)
   Genes: g.214879.CDS.5235 or g.214879.CDS.2683
   Rhea 24804; KEGG R02199; MetaNetX MNXR96228

23. Leucine Transaminase, EC 2.6.1.42, 2.6.1.6, 2.6.1.67
   2-Oxoglutarate + L-leucine <=> 4-methyl-2-oxopentanoate + L-glutamate  (cytoplasm)
   Genes: g.214879.CDS.2683 or g.214879.CDS.5235
   Rhea 18324; KEGG R01090; MetaNetX MNXR96229

24. 2-oxoisovalerate dehydrogenase (acylating; 4-methyl-2-oxopentaoate), EC 1.2.1.25
   4-methyl-2-oxopentanoate + CoA + NAD+ <=> CO2 + Isovaleryl-CoA + NADH  (cytoplasm)
   MetaNetX MNXR3955

25. 3-Methylbutanoyl-CoA:(acceptor) 2,3-oxidoreductase, EC 1.3.8.4
   FAD + Isovaleryl-CoA <=> 3-methylbut-2-enoyl-CoA(4-) + FADH2  (cytoplasm)
   Genes: g.214879.CDS.4888 or g.214879.CDS.4327
   MetaNetX MNXR81484

26. Methylcrotonyl-CoA carboxylase, EC 6.4.1.4
   3-methylbut-2-enoyl-CoA(4-) + ATP + Bicarbonate <=> trans-3-methylglutaconyl-CoA(5-) + ADP + H+ + phosphate  (cytoplasm)
   Genes: g.214879.CDS.4436 or (unknown gene and g.214879.CDS.4591)
   MetaNetX MNXR3438

27. (S)-3-Hydroxy-3-methylglutaryl-CoA hydro-lyase, EC 4.2.1.18
   Hydroxymethylglutaryl-CoA <=> trans-3-methylglutaconyl-CoA(5-) + H2O  (cytoplasm)
   Genes: g.214879.CDS.4133 or g.214879.CDS.4133
   MetaNetX MNXR3519

28. Lipoamide synthase, EC 1.2.4.1
   S-Acetyldihydrolipoamide + Thiamine diphosphate => Hydroxy ethyl Thiamin diphosphate + lipoamide  (cytoplasm)
   Genes: g.214879.CDS.2354 or g.214879.CDS.1817
   MetaNetX MNXR79609

29. (S)-2-methylbutanoyl-coa[c]:acceptor 2,3-oxidoreductase, EC 1.3.8.1, 1.3.8.7, 1.3.99.12
   2-methylbutanoyl-CoA(4-) + FAD <=> 2-methylcrotonoyl-CoA(4-) + FADH2  (cytoplasm)
   Genes: g.214879.CDS.4572 or g.214879.CDS.694 or g.214879.CDS.2193 or g.214879.CDS.653 or g.214879.CDS.5297
   MetaNetX MNXR81481

30. 3-hydroxyisobutyryl-CoA hydrolase, EC 3.1.2.4
   (S)-3-Hydroxyisobutyryl-CoA + H2O => 3-hydroxy-2-methylpropanoate + CoA + H+  (cytoplasm)
   Genes: g.214879.CDS.4009 or g.214879.CDS.4009
   MetaNetX MNXR32754

31. 3 hydroxyisobutyrate dehydrogenase, EC 1.1.1.31
   3-hydroxy-2-methylpropanoate + NAD+ => 2-methyl-3-oxopropanoate + H+ + NADH  (cytoplasm)
   Genes: g.214879.CDS.4647 or g.214879.CDS.3072 or g.214879.CDS.5901 or g.214879.CDS.2072 or g.214879.CDS.7222 or g.214879.CDS.4755 or g.214879.CDS.2237 or g.214879.CDS.7100 or g.214879.CDS.738 or g.214879.CDS.7260 or g.214879.CDS.4587 or g.214879.CDS.4089 or g.214879.CDS.6136 or g.214879.CDS.4647 or g.214879.CDS.3072
   MetaNetX MNXR2960

32. methylmalonate-semialdehyde dehydrogenase, EC 1.2.1.27
   2-methyl-3-oxopropanoate + CoA + NAD+ => CO2 + NADH + Propanoyl-CoA  (cytoplasm)
   Genes: g.214879.CDS.3381 or g.214879.CDS.5128
   MetaNetX MNXR3609

33. 3-hydroxyisobutyrate dehydrogenase, EC 1.1.1.31
   3-hydroxy-2-methylpropanoate + NAD+ => H+ + (S)-Methylmalonate semialdehyde + NADH  (cytoplasm)

34. (S)-Methylmalonate semialdehyde:NAD+ oxidoreductase (CoA-propanoylating), EC 1.2.1.27
   CoA + (S)-Methylmalonate semialdehyde + NAD+ => CO2 + NADH + Propanoyl-CoA  (cytoplasm)

35. (S)-2-methylbutanoyl-CoA:oxygen 2,3-oxidoreductase, EC 1.3.8.1
   2 2-methylbutanoyl-CoA(4-) + O2 => 2 2-methylcrotonoyl-CoA(4-) + 2 H2O  (cytoplasm)
   Genes: g.214879.CDS.2758 or g.214879.CDS.625 or g.214879.CDS.2429 or g.214879.CDS.6449 or g.214879.CDS.3884 or g.214879.CDS.2718 or g.214879.CDS.6393 or g.214879.CDS.2932 or g.214879.CDS.1749 or g.214879.CDS.4403 or g.214879.CDS.2704 or g.214879.CDS.1524 or g.214879.CDS.4905 or g.214879.CDS.6027 or g.214879.CDS.2521 or g.214879.CDS.2788 or g.214879.CDS.2315 or g.214879.CDS.973 or g.214879.CDS.2644 or g.214879.CDS.2387 or g.214879.CDS.1945 or g.214879.CDS.2499
   MetaNetX MNXR79601

36. dihydroxy-acid dehydratase (2,3-dihydroxy-3-methylbutanoate), EC 4.2.1.9
   (R)-2,3-Dihydroxy-3-methylbutanoate => 3-methyl-2-oxobutanoate + H2O  (cytoplasm)
   Genes: g.214879.CDS.157
   MetaNetX MNXR68691

37. Dihydroxy-acid dehydratase (2,3-dihydroxy-3-methylpentanoate), EC 4.2.1.9
   (R)-2,3-Dihydroxy-3-methylpentanoate => 3-methyl-2-oxopentanoate + H2O  (cytoplasm)
   Genes: g.214879.CDS.157
   MetaNetX MNXR79704

38. 3-isopropylmalate dehydrogenase (EC 1.1.1.85)
   3-Carboxy-2-hydroxy-4-methylpentanoate + NAD+ <=> 3-Carboxy-4-methyl-2-oxopentanoate + H+ + NADH  (cytoplasm)
   Genes: g.214879.CDS.6497 or g.214879.CDS.5622 or g.214879.CDS.6497 or g.214879.CDS.5622
   MetaNetX MNXR3132

39. 2-Oxo-4-methyl-3-carboxypentanoate decarboxylation, EC 1.1.1.85
   3-Carboxy-4-methyl-2-oxopentanoate + H+ => 4-methyl-2-oxopentanoate + CO2  (cytoplasm)
   Genes: g.214879.CDS.5622 or g.214879.CDS.6497
   MetaNetX MNXR3962

40. 3-isopropylmalate dehydratase, EC 4.2.1.33
   3-Carboxy-2-hydroxy-4-methylpentanoate <=> 2-Isopropylmaleate + H2O  (cytoplasm)
   Genes: g.214879.CDS.6552 or g.214879.CDS.6624 or (g.214879.CDS.6624 and g.214879.CDS.6552)
   MetaNetX MNXR3134

41. 2-isopropylmalate hydratase, EC 4.2.1.33
   2-Isopropylmaleate + H2O <=> 3-Carboxy-3-hydroxy-4-methylpentanoate  (cytoplasm)
   Genes: g.214879.CDS.6552 or g.214879.CDS.6624 or (g.214879.CDS.6624 and g.214879.CDS.6552)
   MetaNetX MNXR3133

42. ketol-acid reductoisomerase (2,3-dihydroxy-3-methylbutanoate), EC 1.1.1.86
   (R)-2,3-Dihydroxy-3-methylbutanoate + NADP+ <=> (S)-2-Acetolactate + H+ + NADPH  (cytoplasm)
   Genes: g.214879.CDS.6341 or g.214879.CDS.6341
   MetaNetX MNXR69294

43. (S)-2-Acetolactate isomerase, EC 5.4.99.3, 1.1.1.86
   (S)-2-Acetolactate <=> 2-Oxo-3-hydroxyisovalerate  (cytoplasm)
   Genes: g.214879.CDS.6341
   MetaNetX MNXR74397

44. ketol-acid reductoisomerase (2,3-dihydroxy-3-methylbutanoate), EC 1.1.1.86
   (R)-2,3-Dihydroxy-3-methylbutanoate + NADP+ <=> 2-Oxo-3-hydroxyisovalerate + H+ + NADPH  (cytoplasm)
   Genes: g.214879.CDS.6341 or g.214879.CDS.6341
   MetaNetX MNXR74267

45. L-leucine:NAD+ oxidoreductase(deaminating) irreversible
   H2O + L-leucine + NAD+ => 4-methyl-2-oxopentanoate + H+ + NADH + Ammonium  (cytoplasm)
   Genes: g.214879.CDS.322

46. ile-L[c]:nad[c]+ oxidoreductase(deaminating) irreversible
   H2O + L-isoleucine + NAD+ => 3-methyl-2-oxopentanoate + H+ + NADH + Ammonium  (cytoplasm)
   Genes: g.214879.CDS.322

47. 2-Methylacetyl-CoA thiolase, EC 2.3.1.16
   2-methylacetoacetyl-CoA(4-) + CoA => Acetyl-CoA + Propanoyl-CoA  (cytoplasm)
   Genes: g.214879.CDS.2607 or g.214879.CDS.3901 or g.214879.CDS.7324 or g.214879.CDS.4042 or g.214879.CDS.4408 or g.214879.CDS.5797 or g.214879.CDS.4578 or g.214879.CDS.6403 or g.214879.CDS.1684 or g.214879.CDS.5259 or g.214879.CDS.3645 or g.214879.CDS.2720 or g.214879.CDS.5358 or g.214879.CDS.4388 or g.214879.CDS.4115 or g.214879.CDS.7383 or g.214879.CDS.1242 or g.214879.CDS.7357
   MetaNetX MNXR342

48. methylmalonate-semialdehyde dehydrogenase (malonic semialdehyde), EC 1.2.1.27
   CoA + 3-oxopropanoate + NAD+ => Acetyl-CoA + CO2 + NADH  (cytoplasm)
   Genes: g.214879.CDS.3381 or g.214879.CDS.5128 or g.214879.CDS.5713
   MetaNetX MNXR3607

49. 3-oxoacid CoA-transferase (Succinyl-CoA: acetoacetate), EC 2.8.3.5
   Acetoacetate + Succinyl-CoA => Acetoacetyl-CoA + Succinate  (cytoplasm)

Genes: g.214879.CDS.6341, g.214879.CDS.822, g.214879.CDS.4572, g.214879.CDS.694, g.214879.CDS.2193, g.214879.CDS.653, g.214879.CDS.5297, g.214879.CDS.4009, g.214879.CDS.293, g.214879.CDS.433, g.214879.CDS.1767, g.214879.CDS.6247, g.214879.CDS.6887, g.214879.CDS.2354, g.214879.CDS.1817, g.214879.CDS.2758, g.214879.CDS.625, g.214879.CDS.2429, g.214879.CDS.6449, g.214879.CDS.3884, g.214879.CDS.2718, g.214879.CDS.6393, g.214879.CDS.2932, g.214879.CDS.1749, g.214879.CDS.4403, g.214879.CDS.2704, g.214879.CDS.1524, g.214879.CDS.4905, g.214879.CDS.6027, g.214879.CDS.2521, g.214879.CDS.2788, g.214879.CDS.2315, g.214879.CDS.973, g.214879.CDS.2644, g.214879.CDS.2387, g.214879.CDS.1945, g.214879.CDS.2499, g.214879.CDS.4888, g.214879.CDS.4327, g.214879.CDS.157, g.214879.CDS.4647, g.214879.CDS.3072, g.214879.CDS.5901, g.214879.CDS.2072, g.214879.CDS.7222, g.214879.CDS.4755, g.214879.CDS.2237, g.214879.CDS.7100, g.214879.CDS.738, g.214879.CDS.7260, g.214879.CDS.4587, g.214879.CDS.4089, g.214879.CDS.6136, g.214879.CDS.5235, g.214879.CDS.2683, g.214879.CDS.6497, g.214879.CDS.5622, g.214879.CDS.6552, g.214879.CDS.6624, g.214879.CDS.322, g.214879.CDS.2607, g.214879.CDS.3901, g.214879.CDS.7324, g.214879.CDS.4042, g.214879.CDS.4408, g.214879.CDS.5797, g.214879.CDS.4578, g.214879.CDS.6403, g.214879.CDS.1684, g.214879.CDS.5259, g.214879.CDS.3645, g.214879.CDS.2720, g.214879.CDS.5358, g.214879.CDS.4388, g.214879.CDS.4115, g.214879.CDS.7383, g.214879.CDS.1242, g.214879.CDS.7357, g.214879.CDS.4436, g.214879.CDS.4591, g.214879.CDS.4133, g.214879.CDS.3381, g.214879.CDS.5128, g.214879.CDS.5713, g.214879.CDS.4215